Tetrahydrofolate interconversion in Congregibacter litoralis KT71

Class: One-carbon metabolism. Proteins placed by automatic annotation (unreviewed entries).

Member: glycine hydroxymethyltransferase (EC 2.1.2.1). Genes: glyA (KT71_01420, A4A6E8)
  (6R)-5,10-methylene-5,6,7,8-tetrahydrofolate + glycine + H2O = (6S)-5,6,7,8-tetrahydrofolate + L-serine [RHEA:15481]
Member: methylenetetrahydrofolate reductase (NADH) (EC 1.5.1.54); methylenetetrahydrofolate reductase [NAD(P)H] (EC 1.5.1.20). Genes: KT71_05235 (A4A9E4)
  (6S)-5-methyl-5,6,7,8-tetrahydrofolate + NAD(+) = (6R)-5,10-methylene-5,6,7,8-tetrahydrofolate + NADH + H(+) [RHEA:19821]
Member: methylenetetrahydrofolate dehydrogenase (NADP(+)) (EC 1.5.1.5); methenyltetrahydrofolate cyclohydrolase (EC 3.5.4.9). Genes: folD (KT71_13025, A4AC82)
  (6R)-5,10-methylene-5,6,7,8-tetrahydrofolate + NADP(+) = (6R)-5,10-methenyltetrahydrofolate + NADPH [RHEA:22812]
  (6R)-5,10-methenyltetrahydrofolate + H2O = (6R)-10-formyltetrahydrofolate + H(+) [RHEA:23700]
